MapMan bin: Carbohydrate metabolism > plastidial glycolysis > ATP-dependent phosphofructokinase
Species: Pisum sativum
Database: MapMan bin assignment (PLAZA 5.0)
Identifier: 3.12.1
Parent bin: Carbohydrate metabolism > plastidial glycolysis

Genes assigned to this bin (2):
- Psat2g081160
- Psat4g116320
